Clusters of the STRING functional association network
Organism: Chlorobaculum tepidum

Chlorophyll metabolic process: bchU (C-20 methyltransferase); CT0420 (Magnesium-chelatase, subunit D/I family); CT0421 (Identified by similarity to EGAD:49433); CT1063 (Conserved hypothetical protein); CT1077 (Hypothetical protein); CT1197 (Chlorobiumquinone synthase BchC related protein); chlG (Bacteriochlorophyll synthase, 34 kDa subunit); bchH-3 (Magnesium-protoporphyrin methyltransferase); bchD (Magnesium-chelatase, subunit D); bchI (Magnesium-chelatase, subunit I); bchR (BchE/P-methylase family protein); bchF (2-vinyl bacteriochlorophyllide hydratase); bchC (2-desacetyl-2-hydroxyethyl bacteriochlorophyllide A dehydrogenase); bchX (Chlorophyllide reductase, BchX subunit); pucC (pucC protein); bchG (Bacteriochlorophyll synthase, 34 kDa subunit); CT1776 (Bacteriochlorophyll c3(1) hydratase); bchQ (Bacteriochlorophyll c8 methyltransferase); bchY (Chlorophyllide reductase, BchY subunit); CT1955 (Magnesium-chelatase, bacteriochlorophyll c-specific subunit); bchH-1 (Magnesium-protoporphyrin methyltransferase); bchM (Magnesium-protoporphyrin IX monomethyl ester oxidative cyclase, 25 kDa); bchE (Magnesium-protoporphyrin IX monomethyl ester oxidative cyclase, 66 kDa); bchK (Bacteriochlorophyll c synthase); bchJ (Bacteriochlorophyll synthase, 23 kDa subunit); bchZ (Chlorophyllide reductase, bchZ subunit); bchL (Protochlorophyllide reductase, iron-sulfur ATP-binding protein); bchB (Protochlorophyllide reductase, ChlB subunit); bchN (Protochlorophyllide reductase, ChlN subunit); bchP (Geranylgeranyl hydrogenase)
Bacteriochlorophyll metabolic process, and Bacteriochlorophyll/chlorophyll synthetase: bchU (C-20 methyltransferase); CT1063 (Conserved hypothetical protein); CT1077 (Hypothetical protein); CT1197 (Chlorobiumquinone synthase BchC related protein); chlG (Bacteriochlorophyll synthase, 34 kDa subunit); bchR (BchE/P-methylase family protein); bchF (2-vinyl bacteriochlorophyllide hydratase); bchC (2-desacetyl-2-hydroxyethyl bacteriochlorophyllide A dehydrogenase); bchX (Chlorophyllide reductase, BchX subunit); pucC (pucC protein); bchG (Bacteriochlorophyll synthase, 34 kDa subunit); CT1776 (Bacteriochlorophyll c3(1) hydratase); bchQ (Bacteriochlorophyll c8 methyltransferase); bchY (Chlorophyllide reductase, BchY subunit); bchE (Magnesium-protoporphyrin IX monomethyl ester oxidative cyclase, 66 kDa); bchK (Bacteriochlorophyll c synthase); bchJ (Bacteriochlorophyll synthase, 23 kDa subunit); bchZ (Chlorophyllide reductase, bchZ subunit); bchL (Protochlorophyllide reductase, iron-sulfur ATP-binding protein); bchB (Protochlorophyllide reductase, ChlB subunit); bchN (Protochlorophyllide reductase, ChlN subunit); bchP (Geranylgeranyl hydrogenase)
Bacteriochlorophyll metabolic process, and Bacteriochlorophyll/chlorophyll synthetase: CT1063 (Conserved hypothetical protein); CT1197 (Chlorobiumquinone synthase BchC related protein); chlG (Bacteriochlorophyll synthase, 34 kDa subunit); bchF (2-vinyl bacteriochlorophyllide hydratase); bchC (2-desacetyl-2-hydroxyethyl bacteriochlorophyllide A dehydrogenase); bchX (Chlorophyllide reductase, BchX subunit); pucC (pucC protein); bchG (Bacteriochlorophyll synthase, 34 kDa subunit); bchY (Chlorophyllide reductase, BchY subunit); bchE (Magnesium-protoporphyrin IX monomethyl ester oxidative cyclase, 66 kDa); bchJ (Bacteriochlorophyll synthase, 23 kDa subunit); bchZ (Chlorophyllide reductase, bchZ subunit); bchL (Protochlorophyllide reductase, iron-sulfur ATP-binding protein); bchB (Protochlorophyllide reductase, ChlB subunit); bchN (Protochlorophyllide reductase, ChlN subunit); bchP (Geranylgeranyl hydrogenase)
Bacteriochlorophyll metabolic process, and Bacteriochlorophyll/chlorophyll synthetase: chlG (Bacteriochlorophyll synthase, 34 kDa subunit); bchF (2-vinyl bacteriochlorophyllide hydratase); bchC (2-desacetyl-2-hydroxyethyl bacteriochlorophyllide A dehydrogenase); bchX (Chlorophyllide reductase, BchX subunit); bchG (Bacteriochlorophyll synthase, 34 kDa subunit); bchY (Chlorophyllide reductase, BchY subunit); bchZ (Chlorophyllide reductase, bchZ subunit); bchL (Protochlorophyllide reductase, iron-sulfur ATP-binding protein); bchB (Protochlorophyllide reductase, ChlB subunit); bchN (Protochlorophyllide reductase, ChlN subunit); bchP (Geranylgeranyl hydrogenase)
Bacteriochlorophyll metabolic process: bchF (2-vinyl bacteriochlorophyllide hydratase); bchC (2-desacetyl-2-hydroxyethyl bacteriochlorophyllide A dehydrogenase); bchX (Chlorophyllide reductase, BchX subunit); bchY (Chlorophyllide reductase, BchY subunit); bchZ (Chlorophyllide reductase, bchZ subunit)
Magnesium chelatase activity: bchH-3 (Magnesium-protoporphyrin methyltransferase); bchD (Magnesium-chelatase, subunit D); bchI (Magnesium-chelatase, subunit I); bchH-1 (Magnesium-protoporphyrin methyltransferase); bchM (Magnesium-protoporphyrin IX monomethyl ester oxidative cyclase, 25 kDa)
Intracellular protein transmembrane transport, and Protein-transporting ATPase activity: yidC (oxa1/60kDa IMP family protein); secE (Preprotein translocase SecE subunit); SecG (Preprotein translocase, SecG subunit); secA (Preprotein translocase SecA subunit); secY (Preprotein translocase SecY subunit)
Carotenoid biosynthesis, and Amine oxidase: CT0180 (Lycopene cyclase, putative); crtC (Hydroxyneurosporene synthase CrtC); CT0323 (Gamma-carotene desaturase); CT0456 (Conserved hypothetical protein); CT0649 (Carotenoid isomerase, putative); CT0807 (Phytoene desaturase); CT0967 (Conserved hypothetical protein); CT1355 (Hypothetical protein); CT1356 (Hypothetical protein); CT1357 (Hypothetical protein); CT1386 (Phytoene desaturase); CT1414 (Zeta-carotene desaturase); CT1415 (Conserved hypothetical protein); CT1416 (Glycosyl transferase); CT1987 (Glycosyl transferase)
Carotenoid biosynthesis: CT0180 (Lycopene cyclase, putative); crtC (Hydroxyneurosporene synthase CrtC); CT0323 (Gamma-carotene desaturase); CT0456 (Conserved hypothetical protein); CT0649 (Carotenoid isomerase, putative); CT0807 (Phytoene desaturase); CT0967 (Conserved hypothetical protein); CT1386 (Phytoene desaturase); CT1414 (Zeta-carotene desaturase); CT1987 (Glycosyl transferase)
Carotenoid biosynthesis: crtC (Hydroxyneurosporene synthase CrtC); CT0323 (Gamma-carotene desaturase); CT0456 (Conserved hypothetical protein); CT0649 (Carotenoid isomerase, putative); CT1414 (Zeta-carotene desaturase)
Mixed, incl. Mycolic acid cyclopropane synthetase, and Bile acid:sodium symporter/arsenical resistance protein Acr3: CT1696 (Hydrolase, haloacid dehalogenase-like family); CT1697 (BchE/P-methylase family); CT1698 (Conserved hypothetical protein, truncation); CT1748 (Methyltransferase, UbiE/COQ5 family); CT1749 (Identified by match to protein family HMM PF04055)
Mixed, incl. Molybdate ion transport, and Molybdenum cofactor biosynthesis: modC (Molybdenum ABC transporter, ATP-binding protein); modB (Molybdenum ABC transporter, permease protein); CT0493 (Conserved hypothetical protein); CT0494 (Polysulfide reductase, subunit C, putative); CT0495 (Polysulfide reductase, subunit B, putative); CT0496 (Polysulfide reductase, subunit A, putative); CT0497 (Hypothetical protein); CT0500 (Hypothetical protein); CT0501 (Conserved hypothetical protein); CT0502 (RNA polymerase sigma-70 factor, ECF subfamily); CT0668 (ABC transporter, ATP-binding protein); CT0669 (ABC transporter, permease protein); CT0670 (ABC transporter, periplasmic substrate-binding protein); CT0671 (Hypothetical protein); CT1276 (Conserved hypothetical protein); CT1277 (Conserved hypothetical protein); CT1328 (Conserved hypothetical protein); CT1329 (Hypothetical protein); moaCB (Molybdenum cofactor biosynthesis protein CB); moeA (Molybdopterin biosynthesis protein MoeA); mobBA (Molybdopterin-guanine dinucleotide biosynthesis protein BA); moaA (Molybdenum cofactor biosynthesis protein A); modE (Molybdenum transport protein ModE); modA-2 (Molybdenum ABC transporter, periplasmic molybdenum-binding protein); CT1752 (Hypothetical protein); CT1753 (Conserved hypothetical protein); CT1754 (Receptor, putative); CT1755 (ABC transporter, ATP-binding protein); CT1756 (Conserved hypothetical protein); CT1757 (Hypothetical protein); CT1758 (iron(III) ABC transporter, periplasmic iron-binding protein, putative); CT1759 (Methyltransferase, UbiE/COQ5 family); fecE (iron(III) ABC transporter, ATP-binding protein); fecD (iron(III) ABC transporter, permease protein); CT1762 (TonB-dependent outer membrane receptor, putative); CT1764 (Hypothetical protein); CT1765 (Identified by match to protein family HMM PF03459); CT1767 (Hypothetical protein); CT1768 (Hypothetical protein); CT1769 (Hypothetical protein)
Mixed, incl. Molybdate ion transport, and Molybdenum cofactor biosynthesis: modC (Molybdenum ABC transporter, ATP-binding protein); modB (Molybdenum ABC transporter, permease protein); CT0668 (ABC transporter, ATP-binding protein); CT0669 (ABC transporter, permease protein); CT0670 (ABC transporter, periplasmic substrate-binding protein); CT0671 (Hypothetical protein); CT1328 (Conserved hypothetical protein); CT1329 (Hypothetical protein); moaCB (Molybdenum cofactor biosynthesis protein CB); moeA (Molybdopterin biosynthesis protein MoeA); mobBA (Molybdopterin-guanine dinucleotide biosynthesis protein BA); moaA (Molybdenum cofactor biosynthesis protein A); modE (Molybdenum transport protein ModE); modA-2 (Molybdenum ABC transporter, periplasmic molybdenum-binding protein); CT1752 (Hypothetical protein); CT1753 (Conserved hypothetical protein); CT1754 (Receptor, putative); CT1755 (ABC transporter, ATP-binding protein); CT1756 (Conserved hypothetical protein); CT1757 (Hypothetical protein); CT1758 (iron(III) ABC transporter, periplasmic iron-binding protein, putative); CT1759 (Methyltransferase, UbiE/COQ5 family); fecE (iron(III) ABC transporter, ATP-binding protein); fecD (iron(III) ABC transporter, permease protein); CT1762 (TonB-dependent outer membrane receptor, putative); CT1764 (Hypothetical protein); CT1765 (Identified by match to protein family HMM PF03459); CT1767 (Hypothetical protein); CT1768 (Hypothetical protein); CT1769 (Hypothetical protein)
Mostly uncharacterized, incl. TonB box, and O-methyltransferase domain: CT1752 (Hypothetical protein); CT1753 (Conserved hypothetical protein); CT1754 (Receptor, putative); CT1755 (ABC transporter, ATP-binding protein); CT1756 (Conserved hypothetical protein); CT1757 (Hypothetical protein); CT1758 (iron(III) ABC transporter, periplasmic iron-binding protein, putative); CT1759 (Methyltransferase, UbiE/COQ5 family); fecE (iron(III) ABC transporter, ATP-binding protein); fecD (iron(III) ABC transporter, permease protein); CT1762 (TonB-dependent outer membrane receptor, putative); CT1764 (Hypothetical protein); CT1765 (Identified by match to protein family HMM PF03459); CT1767 (Hypothetical protein); CT1768 (Hypothetical protein); CT1769 (Hypothetical protein)
Mixed, incl. TonB box, and O-methyltransferase domain: CT1753 (Conserved hypothetical protein); CT1754 (Receptor, putative); CT1755 (ABC transporter, ATP-binding protein); CT1756 (Conserved hypothetical protein); CT1757 (Hypothetical protein); CT1758 (iron(III) ABC transporter, periplasmic iron-binding protein, putative); CT1759 (Methyltransferase, UbiE/COQ5 family); fecE (iron(III) ABC transporter, ATP-binding protein); fecD (iron(III) ABC transporter, permease protein); CT1762 (TonB-dependent outer membrane receptor, putative)
Mixed, incl. Hydrogenase maturation factor HypB, and Outer membrane protein beta-barrel family: CT1753 (Conserved hypothetical protein); CT1754 (Receptor, putative); CT1755 (ABC transporter, ATP-binding protein); CT1756 (Conserved hypothetical protein); CT1757 (Hypothetical protein)
Mixed, incl. TonB dependent receptor, and O-methyltransferase domain: CT1758 (iron(III) ABC transporter, periplasmic iron-binding protein, putative); CT1759 (Methyltransferase, UbiE/COQ5 family); fecE (iron(III) ABC transporter, ATP-binding protein); fecD (iron(III) ABC transporter, permease protein); CT1762 (TonB-dependent outer membrane receptor, putative)
Molybdate ion transport, and Molybdenum cofactor biosynthesis: modC (Molybdenum ABC transporter, ATP-binding protein); modB (Molybdenum ABC transporter, permease protein); CT0668 (ABC transporter, ATP-binding protein); CT0669 (ABC transporter, permease protein); CT0670 (ABC transporter, periplasmic substrate-binding protein); moaCB (Molybdenum cofactor biosynthesis protein CB); moeA (Molybdopterin biosynthesis protein MoeA); mobBA (Molybdopterin-guanine dinucleotide biosynthesis protein BA); moaA (Molybdenum cofactor biosynthesis protein A); modE (Molybdenum transport protein ModE); modA-2 (Molybdenum ABC transporter, periplasmic molybdenum-binding protein)
Molybdate ion transport, and Molybdate/tungstate binding, C-terminal: modC (Molybdenum ABC transporter, ATP-binding protein); modB (Molybdenum ABC transporter, permease protein); CT0668 (ABC transporter, ATP-binding protein); CT0669 (ABC transporter, permease protein); CT0670 (ABC transporter, periplasmic substrate-binding protein); modA-2 (Molybdenum ABC transporter, periplasmic molybdenum-binding protein)
Molybdenum cofactor biosynthesis: moaCB (Molybdenum cofactor biosynthesis protein CB); moeA (Molybdopterin biosynthesis protein MoeA); mobBA (Molybdopterin-guanine dinucleotide biosynthesis protein BA); moaA (Molybdenum cofactor biosynthesis protein A); modE (Molybdenum transport protein ModE)
Mixed, incl. NrfD family, and Protein of unknown function  DUF134: CT0493 (Conserved hypothetical protein); CT0494 (Polysulfide reductase, subunit C, putative); CT0495 (Polysulfide reductase, subunit B, putative); CT0496 (Polysulfide reductase, subunit A, putative); CT1276 (Conserved hypothetical protein); CT1277 (Conserved hypothetical protein)
Nitrogen fixation, and Nitrogen regulatory protein PII: amt-3 (Ammonium transporter); CT0134 (P-II family protein); amt-1 (Ammonium transporter); CT0499 (P-II family protein); CT0985 (P-II family protein); amt-2 (Ammonium transporter); CT1532 (Hypothetical protein); nifH (Nitrogenase iron protein); CT1534 (Nitrogen regulatory protein, P-II family); CT1535 (Nitrogen regulatory protein, P-II family); nifD (Nitrogenase molybdenum-iron protein, alpha subunit); nifK (Nitrogenase molybdenum-iron protein, beta subunit); nifE (Nitrogenase iron-molybdenum cofactor biosynthesis protein NifE); nifN (Nitrogenase iron-molybdenum cofactor biosynthesis protein NifN, putati); nifB (nifB protein); CT1541 (Ferredoxin, 2Fe-2S); hcp (Prismane family protein)
Nitrogen fixation, and Nitrogen regulatory protein PII: nifH (Nitrogenase iron protein); CT1534 (Nitrogen regulatory protein, P-II family); CT1535 (Nitrogen regulatory protein, P-II family); nifD (Nitrogenase molybdenum-iron protein, alpha subunit); nifK (Nitrogenase molybdenum-iron protein, beta subunit); nifE (Nitrogenase iron-molybdenum cofactor biosynthesis protein NifE); nifN (Nitrogenase iron-molybdenum cofactor biosynthesis protein NifN, putati); nifB (nifB protein); CT1541 (Ferredoxin, 2Fe-2S); hcp (Prismane family protein)
Nitrogen fixation, and Nitrogen regulatory protein PII: CT1534 (Nitrogen regulatory protein, P-II family); CT1535 (Nitrogen regulatory protein, P-II family); nifE (Nitrogenase iron-molybdenum cofactor biosynthesis protein NifE); nifN (Nitrogenase iron-molybdenum cofactor biosynthesis protein NifN, putati); nifB (nifB protein)
Ammonia transport, and Nitrogen regulatory protein PII, conserved site: amt-3 (Ammonium transporter); CT0134 (P-II family protein); amt-1 (Ammonium transporter); CT0499 (P-II family protein); CT0985 (P-II family protein); amt-2 (Ammonium transporter)
Mixed, incl. Molybdenum ion binding, and Protein of unknown function DUF2141: CT1334 (Conserved hypothetical protein); CT1335 (Hypothetical protein); CT1336 (Conserved hypothetical protein); CT1337 (MFS transporter family protein); CT1343 (Hypothetical protein); CT1346 (Hypothetical protein)
Proton channel activity: atpH (ATP synthase F1, delta subunit); atpF (ATP synthase F0, B subunit); atpE (ATP synthase F0, C subunit); atpB-2 (ATP synthase F0, A subunit); atpB-1 (ATP synthase F0, A subunit); atpC-1 (ATP synthase F1, epsilon subunit); atpD-1 (ATP synthase F1, beta subunit); atpG (ATP synthase F1, gamma subunit); atpA (ATP synthase F1, alpha subunit); atpD-2 (ATP synthase F1, beta subunit); atpC-2 (ATP synthase F1, epsilon subunit)
Mixed, incl. ABC transporter, permease, and ABC transporter: CT1030 (Conserved hypothetical protein); CT1031 (ATP synthase, putative); CT1035 (Hypothetical protein); bmpA (Basic membrane protein A); CT1037 (3-beta hydroxysteroid dehydrogenase/isomerase family protein); CT1038 (CBS domain protein); dnaQ (DNA polymerase III, epsilon subunit); radA (DNA repair protein RadA); CT1196 (Conserved hypothetical protein); CT1197.1 (ABC transporter, ATP-binding protein); CT1199 (ABC transporter, permease protein); CT1681 (ABC transporter, permease protein); CT1805 (Conserved hypothetical protein); CT1806 (Identified by match to protein family HMM PF00474)
Mixed, incl. RmlD substrate binding domain, and Cyclic nucleotide-binding domain: CT1037 (3-beta hydroxysteroid dehydrogenase/isomerase family protein); CT1038 (CBS domain protein); dnaQ (DNA polymerase III, epsilon subunit); CT1805 (Conserved hypothetical protein); CT1806 (Identified by match to protein family HMM PF00474)
Mixed, incl. ABC transporter, permease, and ABC transporter: bmpA (Basic membrane protein A); radA (DNA repair protein RadA); CT1196 (Conserved hypothetical protein); CT1197.1 (ABC transporter, ATP-binding protein); CT1199 (ABC transporter, permease protein); CT1681 (ABC transporter, permease protein)
ATP synthesis: atpH (ATP synthase F1, delta subunit); atpF (ATP synthase F0, B subunit); atpE (ATP synthase F0, C subunit); atpB-2 (ATP synthase F0, A subunit); atpG (ATP synthase F1, gamma subunit); atpA (ATP synthase F1, alpha subunit)
Mixed, incl. Sigma-70, region 4, and Heavy-metal resistance: CT0275 (Hypothetical protein); CT0276 (Hypothetical protein); CT0277 (Hypothetical protein); CT0278 (RNA polymerase sigma-70 factor, ECF subfamily); CT0279 (Identified by match to protein family HMM PF00408); CT0281 (Hypothetical protein)
Mostly uncharacterized, incl. YgfB-like, and Aldo/keto reductase family: CT0193 (Hypothetical protein); CT0321 (Conserved hypothetical protein); CT0397 (Hypothetical protein); CT0398 (Conserved hypothetical protein); CT0403 (Conserved hypothetical protein); CT0541 (CBS domain protein); CT0953.1 (Hypothetical protein); CT0954 (Hypothetical protein); CT1065 (Hypothetical protein); CT1066 (Conserved hypothetical protein); CT1292 (Hypothetical protein); CT1294 (Lipoprotein, putative); CT1462 (Conserved hypothetical protein); CT1464 (Hypothetical protein); CT1472 (Major intrinsic protein); CT1717 (Tungsten formylmethanofuran dehydrogenase, subunit E, putative); CT1718 (Hypothetical protein); CT1719 (Transcriptional regulator, Crp/Fnr family); CT1720 (Hypothetical protein); CT1721 (Hypothetical protein); CT1722 (Conserved hypothetical protein); CT1723 (Hypothetical protein); CT1724 (Arsenite efflux transporter); arsC (Arsenate reductase); CT1726 (Membrane protein, putative); CT1727 (Glutaredoxin family protein); CT1728 (Transcriptional regulator, ArsR family); CT1887 (Membrane protein, putative); CT1960 (Conserved hypothetical protein); CT1964 (Identified by match to protein family HMM PF01545); CT1965 (Membrane protein, putative); CT1966 (Hypothetical protein); CT1967 (Hypothetical protein); CT1968 (Hypothetical protein); cfa2 (Cyclopropane-fatty-acyl-phospholipid synthase); CT1996 (Hypothetical protein); CT1997 (Conserved hypothetical protein); CT1998 (Hypothetical protein); CT1999 (Hypothetical protein); CT2000 (CBS domain protein); CT2097 (Conserved hypothetical protein); CT2274 (Conserved hypothetical protein); CT2275 (Conserved hypothetical protein)
Mostly uncharacterized, incl. YgfB-like, and CNNM, transmembrane domain: CT0193 (Hypothetical protein); CT0321 (Conserved hypothetical protein); CT0397 (Hypothetical protein); CT0398 (Conserved hypothetical protein); CT0403 (Conserved hypothetical protein); CT0541 (CBS domain protein); CT0953.1 (Hypothetical protein); CT0954 (Hypothetical protein); CT1065 (Hypothetical protein); CT1066 (Conserved hypothetical protein); CT1292 (Hypothetical protein); CT1294 (Lipoprotein, putative); CT1462 (Conserved hypothetical protein); CT1464 (Hypothetical protein); CT1887 (Membrane protein, putative); CT1996 (Hypothetical protein); CT1997 (Conserved hypothetical protein); CT1998 (Hypothetical protein); CT1999 (Hypothetical protein); CT2000 (CBS domain protein); CT2097 (Conserved hypothetical protein); CT2274 (Conserved hypothetical protein); CT2275 (Conserved hypothetical protein)
Mixed, incl. YgfB-like, and CNNM, transmembrane domain: CT0193 (Hypothetical protein); CT0321 (Conserved hypothetical protein); CT0397 (Hypothetical protein); CT0398 (Conserved hypothetical protein); CT0403 (Conserved hypothetical protein); CT0541 (CBS domain protein); CT1065 (Hypothetical protein); CT1066 (Conserved hypothetical protein); CT1292 (Hypothetical protein); CT1294 (Lipoprotein, putative); CT1887 (Membrane protein, putative); CT1996 (Hypothetical protein); CT1997 (Conserved hypothetical protein); CT1998 (Hypothetical protein); CT1999 (Hypothetical protein); CT2000 (CBS domain protein); CT2274 (Conserved hypothetical protein); CT2275 (Conserved hypothetical protein)
Mixed, incl. YgfB-like, and Dihydroorotate dehydrogenase: CT0321 (Conserved hypothetical protein); CT0397 (Hypothetical protein); CT0398 (Conserved hypothetical protein); CT0403 (Conserved hypothetical protein); CT1065 (Hypothetical protein); CT1066 (Conserved hypothetical protein); CT1292 (Hypothetical protein); CT1294 (Lipoprotein, putative); CT2274 (Conserved hypothetical protein); CT2275 (Conserved hypothetical protein)
Mixed, incl. YgfB-like, and Dihydroorotate dehydrogenase: CT0321 (Conserved hypothetical protein); CT0397 (Hypothetical protein); CT0398 (Conserved hypothetical protein); CT1066 (Conserved hypothetical protein); CT1294 (Lipoprotein, putative)
Mixed, incl. CNNM, transmembrane domain, and Integral membrane protein TerC: CT0193 (Hypothetical protein); CT0541 (CBS domain protein); CT1887 (Membrane protein, putative); CT1996 (Hypothetical protein); CT1997 (Conserved hypothetical protein); CT1998 (Hypothetical protein); CT1999 (Hypothetical protein); CT2000 (CBS domain protein)
Mixed, incl. NADPH-dependent FMN reductase, and Ribonuclease H superfamily: CT0953.1 (Hypothetical protein); CT0954 (Hypothetical protein); CT1462 (Conserved hypothetical protein); CT1464 (Hypothetical protein); CT2097 (Conserved hypothetical protein)
Mostly uncharacterized, incl. Aldo/keto reductase family, and Predicted permease: CT1472 (Major intrinsic protein); CT1717 (Tungsten formylmethanofuran dehydrogenase, subunit E, putative); CT1718 (Hypothetical protein); CT1719 (Transcriptional regulator, Crp/Fnr family); CT1720 (Hypothetical protein); CT1721 (Hypothetical protein); CT1722 (Conserved hypothetical protein); CT1723 (Hypothetical protein); CT1724 (Arsenite efflux transporter); arsC (Arsenate reductase); CT1726 (Membrane protein, putative); CT1727 (Glutaredoxin family protein); CT1728 (Transcriptional regulator, ArsR family); CT1960 (Conserved hypothetical protein); CT1964 (Identified by match to protein family HMM PF01545); CT1965 (Membrane protein, putative); CT1966 (Hypothetical protein); CT1967 (Hypothetical protein); CT1968 (Hypothetical protein); cfa2 (Cyclopropane-fatty-acyl-phospholipid synthase)
